A KEGG organism pathway
Organism: Endozoicomonas euniceicola (Prokaryotes > Bacteria > other Gammaproteobacteria > Endozoicomonas)
Projected from a reference pathway through KEGG orthologs, so not all of it need apply to this organism.

Reaction sequence 1 (genes listed for only part of it)
(1) Palmitoyl-CoA => trans-Hexadec-2-enoyl-CoA. Palmitoyl-CoA + FAD <=> trans-Hexadec-2-enoyl-CoA + FADH2 (R01279, EC 1.3.8.7). Catalysed by acyl-CoA dehydrogenase: NX720_06795.
(2) trans-Hexadec-2-enoyl-CoA <=> (S)-3-Hydroxyhexadecanoyl-CoA. (S)-3-Hydroxyhexadecanoyl-CoA <=> trans-Hexadec-2-enoyl-CoA + H2O (R04738, EC 4.2.1.17). Catalysed by 3-hydroxyacyl-CoA dehydrogenase / enoyl-CoA hydratase / 3-hydroxybutyryl-CoA epimerase / enoyl-CoA isomerase: fadB (NX720_25095), fadB (NX720_06785).
(3) (S)-3-Hydroxyhexadecanoyl-CoA <=> 3-Oxopalmitoyl-CoA. (S)-3-Hydroxyhexadecanoyl-CoA + NAD+ <=> 3-Oxopalmitoyl-CoA + NADH + H+ (R04737, EC 1.1.1.35). Catalysed by 3-hydroxyacyl-CoA dehydrogenase / enoyl-CoA hydratase / 3-hydroxybutyryl-CoA epimerase / enoyl-CoA isomerase: fadB.
(4) 3-Oxopalmitoyl-CoA <=> Tetradecanoyl-CoA + Acetyl-CoA. Tetradecanoyl-CoA + Acetyl-CoA <=> CoA + 3-Oxopalmitoyl-CoA (R03991, EC 2.3.1.16). Catalysed by acetyl-CoA acyltransferase: fadA (NX720_25090), fadA (NX720_06780).
(5) Tetradecanoyl-CoA => trans-Tetradec-2-enoyl-CoA. Tetradecanoyl-CoA + FAD <=> trans-Tetradec-2-enoyl-CoA + FADH2 (R03990, EC 1.3.8.7). Catalysed by acyl-CoA dehydrogenase: NX720_06795.
(6) trans-Tetradec-2-enoyl-CoA <=> (S)-3-Hydroxytetradecanoyl-CoA. (S)-3-Hydroxytetradecanoyl-CoA <=> trans-Tetradec-2-enoyl-CoA + H2O (R04740, EC 4.2.1.17). Catalysed by 3-hydroxyacyl-CoA dehydrogenase / enoyl-CoA hydratase / 3-hydroxybutyryl-CoA epimerase / enoyl-CoA isomerase: fadB.
(7) (S)-3-Hydroxytetradecanoyl-CoA <=> 3-Oxotetradecanoyl-CoA. (S)-3-Hydroxytetradecanoyl-CoA + NAD+ <=> 3-Oxotetradecanoyl-CoA + NADH (R04739, EC 1.1.1.35). Catalysed by 3-hydroxyacyl-CoA dehydrogenase / enoyl-CoA hydratase / 3-hydroxybutyryl-CoA epimerase / enoyl-CoA isomerase: fadB.
(8) 3-Oxotetradecanoyl-CoA <=> Lauroyl-CoA + Acetyl-CoA. Lauroyl-CoA + Acetyl-CoA <=> CoA + 3-Oxotetradecanoyl-CoA (R03858, EC 2.3.1.16). Catalysed by acetyl-CoA acyltransferase: fadA.
(9) Lauroyl-CoA => 2-trans-Dodecenoyl-CoA. Lauroyl-CoA + FAD <=> 2-trans-Dodecenoyl-CoA + FADH2 (R03857, EC 1.3.8.7). Catalysed by acyl-CoA dehydrogenase: NX720_06795.
(10) 2-trans-Dodecenoyl-CoA <=> (S)-3-Hydroxydodecanoyl-CoA. (S)-3-Hydroxydodecanoyl-CoA <=> 2-trans-Dodecenoyl-CoA + H2O (R04170, EC 4.2.1.17). Catalysed by 3-hydroxyacyl-CoA dehydrogenase / enoyl-CoA hydratase / 3-hydroxybutyryl-CoA epimerase / enoyl-CoA isomerase: fadB.
(11) (S)-3-Hydroxydodecanoyl-CoA <=> 3-Oxododecanoyl-CoA. (S)-3-Hydroxydodecanoyl-CoA + NAD+ <=> 3-Oxododecanoyl-CoA + NADH + H+ (R04741, EC 1.1.1.35). Catalysed by 3-hydroxyacyl-CoA dehydrogenase / enoyl-CoA hydratase / 3-hydroxybutyryl-CoA epimerase / enoyl-CoA isomerase: fadB.
(12) 3-Oxododecanoyl-CoA <=> Decanoyl-CoA + Acetyl-CoA. Decanoyl-CoA + Acetyl-CoA <=> CoA + 3-Oxododecanoyl-CoA (R04742, EC 2.3.1.16). Catalysed by acetyl-CoA acyltransferase: fadA.
(13) Decanoyl-CoA => trans-Dec-2-enoyl-CoA. Decanoyl-CoA + FAD <=> trans-Dec-2-enoyl-CoA + FADH2 (R04754, EC 1.3.8.7). Catalysed by acyl-CoA dehydrogenase: NX720_06795.
(14) trans-Dec-2-enoyl-CoA <=> (S)-Hydroxydecanoyl-CoA. (S)-Hydroxydecanoyl-CoA <=> trans-Dec-2-enoyl-CoA + H2O (R04744, EC 4.2.1.17). Catalysed by 3-hydroxyacyl-CoA dehydrogenase / enoyl-CoA hydratase / 3-hydroxybutyryl-CoA epimerase / enoyl-CoA isomerase: fadB.
(15) (S)-Hydroxydecanoyl-CoA <=> 3-Oxodecanoyl-CoA. Reaction R04743. No gene is listed for this step.
(16) 3-Oxodecanoyl-CoA <=> Octanoyl-CoA + Acetyl-CoA. Octanoyl-CoA + Acetyl-CoA <=> CoA + 3-Oxodecanoyl-CoA (R03778, EC 2.3.1.16). Catalysed by acetyl-CoA acyltransferase: fadA.
(17) Octanoyl-CoA => trans-Oct-2-enoyl-CoA. Octanoyl-CoA + FAD <=> trans-Oct-2-enoyl-CoA + FADH2 (R03777, EC 1.3.8.7). Catalysed by acyl-CoA dehydrogenase: NX720_06795.
(18) trans-Oct-2-enoyl-CoA <=> (S)-3-Hydroxyoctanoyl-CoA. (S)-3-Hydroxyoctanoyl-CoA <=> trans-Oct-2-enoyl-CoA + H2O (R04746, EC 4.2.1.17). Catalysed by 3-hydroxyacyl-CoA dehydrogenase / enoyl-CoA hydratase / 3-hydroxybutyryl-CoA epimerase / enoyl-CoA isomerase: fadB.
(19) (S)-3-Hydroxyoctanoyl-CoA <=> 3-Oxooctanoyl-CoA. (S)-3-Hydroxyoctanoyl-CoA + NAD+ <=> 3-Oxooctanoyl-CoA + NADH + H+ (R04745, EC 1.1.1.35). Catalysed by 3-hydroxyacyl-CoA dehydrogenase / enoyl-CoA hydratase / 3-hydroxybutyryl-CoA epimerase / enoyl-CoA isomerase: fadB.
(20) 3-Oxooctanoyl-CoA <=> Hexanoyl-CoA + Acetyl-CoA. Hexanoyl-CoA + Acetyl-CoA <=> CoA + 3-Oxooctanoyl-CoA (R04747, EC 2.3.1.16). Catalysed by acetyl-CoA acyltransferase: fadA.
(21) Hexanoyl-CoA => trans-Hex-2-enoyl-CoA. Hexanoyl-CoA + FAD <=> trans-Hex-2-enoyl-CoA + FADH2 (R04751, EC 1.3.8.7). Catalysed by acyl-CoA dehydrogenase: NX720_06795.
(22) trans-Hex-2-enoyl-CoA <=> (S)-Hydroxyhexanoyl-CoA. (S)-Hydroxyhexanoyl-CoA <=> trans-Hex-2-enoyl-CoA + H2O (R04749, EC 4.2.1.17). Catalysed by 3-hydroxyacyl-CoA dehydrogenase / enoyl-CoA hydratase / 3-hydroxybutyryl-CoA epimerase / enoyl-CoA isomerase: fadB.
(23) (S)-Hydroxyhexanoyl-CoA <=> 3-Oxohexanoyl-CoA. (S)-Hydroxyhexanoyl-CoA + NAD+ <=> 3-Oxohexanoyl-CoA + NADH + H+ (R04748, EC 1.1.1.35). Catalysed by 3-hydroxyacyl-CoA dehydrogenase / enoyl-CoA hydratase / 3-hydroxybutyryl-CoA epimerase / enoyl-CoA isomerase: fadB.
(24) 3-Oxohexanoyl-CoA <=> Butanoyl-CoA + Acetyl-CoA. Acetyl-CoA + Butanoyl-CoA <=> CoA + 3-Oxohexanoyl-CoA (R01177, EC 2.3.1.16, 2.3.1.9). Catalysed by acetyl-CoA C-acetyltransferase: NX720_25470; acetyl-CoA acyltransferase: fadA.
(25) Butanoyl-CoA => Crotonoyl-CoA. Butanoyl-CoA + FAD <=> FADH2 + Crotonoyl-CoA (R01175, EC 1.3.8.7). Catalysed by acyl-CoA dehydrogenase: NX720_06795.
(26) Crotonoyl-CoA <=> (S)-3-Hydroxybutanoyl-CoA. (S)-3-Hydroxybutanoyl-CoA <=> Crotonoyl-CoA + H2O (R03026, EC 4.2.1.17). Catalysed by 3-hydroxyacyl-CoA dehydrogenase / enoyl-CoA hydratase / 3-hydroxybutyryl-CoA epimerase / enoyl-CoA isomerase: fadB.
(27) (S)-3-Hydroxybutanoyl-CoA <=> Acetoacetyl-CoA. (S)-3-Hydroxybutanoyl-CoA + NAD+ <=> Acetoacetyl-CoA + NADH + H+ (R01975, EC 1.1.1.35). Catalysed by 3-hydroxyacyl-CoA dehydrogenase / enoyl-CoA hydratase / 3-hydroxybutyryl-CoA epimerase / enoyl-CoA isomerase: fadB.
(28) Acetoacetyl-CoA <=> Acetyl-CoA. 2 Acetyl-CoA <=> CoA + Acetoacetyl-CoA (R00238, EC 2.3.1.16, 2.3.1.9). Catalysed by acetyl-CoA C-acetyltransferase: NX720_25470; acetyl-CoA acyltransferase: fadA.

Further reactions
- Hexadecanoic acid <=> Palmitoyl-CoA. ATP + Hexadecanoic acid + CoA <=> AMP + Palmitoyl-CoA + Diphosphate (R01280, EC 6.2.1.3). Catalysed by long-chain-fatty-acid---CoA ligase: NX720_15125, NX720_19555, NX720_22335, NX720_00555.
- (S)-3-Hydroxybutanoyl-CoA <=> (R)-3-Hydroxybutanoyl-CoA (R03276, EC 5.1.2.3). Catalysed by 3-hydroxyacyl-CoA dehydrogenase / enoyl-CoA hydratase / 3-hydroxybutyryl-CoA epimerase / enoyl-CoA isomerase: fadB.
- cis,cis-3,6-Dodecadienoyl-CoA <=> trans,cis-Lauro-2,6-dienoyl-CoA (R04756, EC 5.3.3.8). Catalysed by 3-hydroxyacyl-CoA dehydrogenase / enoyl-CoA hydratase / 3-hydroxybutyryl-CoA epimerase / enoyl-CoA isomerase: fadB.
- Primary alcohol <=> Aldehyde. Primary alcohol + NAD+ <=> Aldehyde + NADH + H+ (R00623, EC 1.1.1.1). Catalysed by S-(hydroxymethyl)glutathione dehydrogenase / alcohol dehydrogenase: NX720_04065, NX720_09650; acetaldehyde dehydrogenase / alcohol dehydrogenase: adhE (NX720_19225); alcohol dehydrogenase, propanol-preferring: adhP (NX720_09660).

Name of this pathway: Fatty acid degradation - Endozoicomonas euniceicola
KEGG pathway eei00071
Class: Metabolism > Lipid metabolism

Modules complete in this genome
- beta-Oxidation, acyl-CoA synthesis (M00086)
- beta-Oxidation (M00087)
